GMP biosynthesis in Bermanella marisrubri

Class: Purine metabolism. Proteins placed by automatic annotation (unreviewed entries).

Sub-pathway: GMP from XMP (L-Gln route)
Step 1 of 1: GMP synthase (glutamine-hydrolyzing) (EC 6.3.5.2). Genes: guaA (RED65_08254, Q1N051)
  XMP + L-glutamine + ATP + H2O = GMP + L-glutamate + AMP + diphosphate + 2 H(+) [RHEA:11680]
